Glyoxylate cycle in Roseovarius pacificus

Class: Carbohydrate metabolism. Proteins placed by automatic annotation (unreviewed entries).

Sub-pathway: (S)-malate from isocitrate
Step 2 of 2: malate synthase (EC 2.3.3.9). Genes: glcB (SAMN05444398_111126, A0A1M7GXB5)
  glyoxylate + acetyl-CoA + H2O = (S)-malate + CoA + H(+) [RHEA:18181]
